L-methionine biosynthesis via de novo pathway in Streptosporangium sandarakinum

Class: Amino-acid biosynthesis. Proteins placed by automatic annotation (unreviewed entries).

Sub-pathway: L-homoserine from L-aspartate
Step 1 of 3: aspartate kinase (EC 2.7.2.4). Genes: HDA43_003340 (A0A852V4G2)
  L-aspartate + ATP = 4-phospho-L-aspartate + ADP [RHEA:23776]
Step 3 of 3: homoserine dehydrogenase (EC 1.1.1.3). Genes: HDA43_001767 (A0A852UVM5)
  L-homoserine + NAD(+) = L-aspartate 4-semialdehyde + NADH + H(+) [RHEA:15757]
  L-homoserine + NADP(+) = L-aspartate 4-semialdehyde + NADPH + H(+) [RHEA:15761]

Sub-pathway: L-methionine from L-homocysteine (MetH route)
Step 1 of 1: methionine synthase (EC 2.1.1.13). Genes: HDA43_000232 (A0A852US15), HDA43_006395 (A0A852V9H9)
  (6S)-5-methyl-5,6,7,8-tetrahydrofolate + L-homocysteine = (6S)-5,6,7,8-tetrahydrofolate + L-methionine [RHEA:11172]
